Organism: Latimeria chalumnae. Proteins placed by automatic annotation (unreviewed entries).

Sub-pathway: pyridoxine 5'-phosphate from D-erythrose 4-phosphate
Step 3 of 5: phosphoserine transaminase (EC 2.6.1.52). Genes: LOC102360660 (H2ZX12), LOC102346076 (H2ZXC7), PSAT1 (H3A5W1)
  4-(phosphooxy)-L-threonine + 2-oxoglutarate = (R)-3-hydroxy-2-oxo-4-phosphooxybutanoate + L-glutamate [RHEA:16573]
  O-phospho-L-serine + 2-oxoglutarate = 3-phosphooxypyruvate + L-glutamate [RHEA:14329]

Pathway: pyridoxine 5'-phosphate biosynthesis (cofactor biosynthesis) in Latimeria chalumnae.
